# Chromatin organisation > post-translational histone modification > histone methylation > KDM1-type histone demethylase activities > histone demethylase (KDM1d)

Organism: Manihot esculenta
Source: MapMan bin assignment (MapMan store resource 540)

Genes assigned to this bin (2):
- LOC110615513 (lysine-specific histone demethylase 1 homolog 3)
- LOC110606803 (lysine-specific histone demethylase 1 homolog 3)

Identifier: 12.3.1.3.2
Parent bin: Chromatin organisation > post-translational histone modification > histone methylation > KDM1-type histone demethylase activities
